Organism: Pandoraea pnomenusa 3kgm, genome GCF_000590495.2 (Betaproteobacteria); 23 of 37 orthologous groups of one pathway present.

- FlgN, Flagellar biosynthesis/type III secretory pathway chaperone FlgN (COG3418): U875_RS23520 (WP_023598361.1, 152 aa)
- MltE, Lytic murein transglycosylase or regulatory protein (may contain LysM/invasin domain), includes type III secretion system proteins IagB/IpgF/YsaH (COG0741): U875_RS07195 (WP_023595159.1, 557 aa), U875_RS15210 (WP_023596736.1, 311 aa), U875_RS17850 (WP_223272100.1, 352 aa), U875_RS18625 (WP_235210129.1, 197 aa), U875_RS21565 (WP_023597979.1, 163 aa), U875_RS21675 (WP_023597999.1, 668 aa), U875_RS24755 (WP_023597448.1, 333 aa)
- LcrH, Type III secretion system chaperone LcrH/SycD/CesD/SicA/SscA/SscB, contains TPR repeats (COG6021): U875_RS18460 (WP_023597370.1, 162 aa), U875_RS19335 (WP_023597540.1, 173 aa), U875_RS22295 (WP_023872772.1, 188 aa), U875_RS24130 (WP_023598479.1, 178 aa), U875_RS24735 (WP_023597367.1, 174 aa)
- SctD, Type III secretion system inner ring protein YscD/PrgH/EscD/HrpQ, SctD family (COG6011): U875_RS18610 (WP_023597399.1, 450 aa), U875_RS18935 (WP_031627406.1, 463 aa)
- SctE, Type III secretion system needle tip translocon YopB/SipB/EspD/SseC/AopB, SctE family (COG5613): U875_RS24135 (WP_023598480.1, 510 aa)
- SctF, Type III secretion system needle protein YscF/PrgI/MxiH/EscF/SsaG, SctF family (COG6012): U875_RS18615 (WP_023597401.1, 84 aa), U875_RS18975 (WP_023597470.1, 72 aa), U875_RS22385 (WP_023598140.1, 89 aa)
- SctI, Type III secretion system inner rod protein YscI/LcrO/PrgJ/MxiI/HrpB, SctI family (COG6013): U875_RS18470 (WP_023597372.1, 139 aa), U875_RS25695 (WP_023597468.1, 118 aa)
- SctJ, Type III secretion system inner ring protein YscJ/PrgK/MxiJ/HrcJ, SctJ family (COG4669): U875_RS18475 (WP_023597373.1, 267 aa), U875_RS18960 (WP_023597467.1, 284 aa), U875_RS22375 (WP_023598138.1, 269 aa)
- SctL, Flagellar biosynthesis/Type III secretion system stator protein FliH/YscL/OrgB/HrpE, SctL family (COG1317): U875_RS18485 (WP_023597375.1, 227 aa), U875_RS23640 (WP_023598384.1, 219 aa)
- SctN, Flagellar biosynthesis/Type III secretion system ATPase FliI/YscN/InvC/EscN, SctN family (COG1157): U875_RS18490 (WP_023597376.1, 443 aa), U875_RS18905 (WP_023597456.1, 454 aa), U875_RS22335 (WP_023598130.1, 447 aa), U875_RS23635 (WP_023598383.1, 577 aa)
- SctO, Type III secretion system central stalk protein YscO/InvI, SctO family (COG6015): U875_RS18495 (WP_023597377.1, 163 aa)
- SctQ, Flagellar biosynthesis/Type III secretion system protein FliN/YscQ/SpaO/HrcQ, SctQ family (COG1886): U875_RS18505 (WP_023597379.1, 372 aa), U875_RS22320 (WP_023598127.1, 306 aa), U875_RS23610 (WP_023598378.1, 145 aa)
- SctR, Type III secretion system protein YscR/SpaP/EscR/HrcR, SctR family (COG4790): U875_RS18510 (WP_023597380.1, 216 aa), U875_RS18885 (WP_023597452.1, 216 aa), U875_RS22315 (WP_023598126.1, 214 aa)
- SctS, Type III secretion system protein YscS/SpaQ/EscS/HrcS, SctS family (COG4794): U875_RS18515 (WP_023597381.1, 88 aa), U875_RS18880 (WP_023597451.1, 88 aa), U875_RS22310 (WP_023598125.1, 87 aa)
- SctT, Type III secretion system protein YscT/SpaR/EscT/HrcT, SctT family (COG4791): U875_RS18520 (WP_023597382.1, 270 aa), U875_RS18875 (WP_023597450.1, 273 aa), U875_RS22305 (WP_023598124.1, 265 aa)
- SctU, Type III secretion system protein YscU/SpaS/EscU/HrcU, SctU family (COG4792): U875_RS18525 (WP_023597383.1, 349 aa), U875_RS18870 (WP_023597449.1, 407 aa)
- SctV, Type III secretion system gate protein YscV/InvA/EscV/HrcV, SctV family (COG4789): U875_RS18600 (WP_023597397.1, 701 aa), U875_RS18910 (WP_031627404.1, 691 aa), U875_RS22340 (WP_023872767.1, 695 aa)
- SctW, Type III secretion system gate keeper YopN/LcrE/InvE/HrpJ, SctW family (COG6017): U875_RS18580 (WP_080738792.1, 410 aa), U875_RS18945 (WP_023597464.1, 377 aa), U875_RS22345 (WP_023598132.1, 380 aa)
- TyeA, Type III secretion system gate regulator TyeA, interacts with or fused to YopN/HrpJ/SctW (COG6024): U875_RS18580 (WP_080738792.1, 410 aa), U875_RS18945 (WP_023597464.1, 377 aa)
- YlqH, Type III secretion system substrate exporter, FlhB-like (COG2257): U875_RS23660 (WP_023598388.1, 127 aa)
- YopH, Type III secretion system effector, protein-tyrosine-phosphatase YopH (COG5599): U875_RS22235 (WP_023598110.1, 420 aa)
- YopM, Type III secretion system effector YopM, contains leucine-rich repeats (COG4886): U875_RS03655 (WP_023594467.1, 603 aa), U875_RS25885 (WP_023597358.1, 521 aa)
- YscB, Type III secretion system pore protein YscB, YscB/CesT family (COG6020): U875_RS18560 (WP_023597389.1, 157 aa), U875_RS18635 (WP_235210184.1, 154 aa), U875_RS25925 (WP_023598112.1, 127 aa)
Not found in this genome: LcrQ (COG6030), SctA (COG6009), SctB (COG6010), SctG (COG3126), SctK (COG6014), SctP (COG6016), SycN (COG6023), YopE (COG6025), YopP (COG6026), YopR (COG6028), YopT (COG6029), YscE (COG6019), YscG (COG6018), YscX (COG6022)

Pathway or system: Type III secretion system.
